Organism: Pectobacterium atrosepticum SCRI1043. Proteins placed by automatic annotation (unreviewed entries).

Sub-pathway: GDP-alpha-D-mannose from alpha-D-mannose 1-phosphate (GTP route)
Step 1 of 1: mannose-1-phosphate guanylyltransferase (EC 2.7.7.13). Genes: rfbM (ECA1438, Q6D787)
  alpha-D-mannose 1-phosphate + GTP + H(+) = GDP-alpha-D-mannose + diphosphate [RHEA:15229]

Pathway: GDP-alpha-D-mannose biosynthesis (nucleotide-sugar biosynthesis) in Pectobacterium atrosepticum SCRI1043.
